Sulfur relay system - Sorex araneus (European shrew)
KEGG pathway sara04122
Organism: Sorex araneus (European shrew) (Eukaryotes > Animals > Mammals > Eulipotyphla)
Projected from a reference pathway through KEGG orthologs, so not all of it need apply to this organism.
Class: Genetic Information Processing > Folding, sorting and degradation

Interactions and regulation (reference wiring, genes placed by orthology)
* NFS1 activates TST/MPST.
* TST/MPST activates MOCS3.
* CTU1 activates CTU2/101543607 [CTU2].
* NFS1 activates MOCS3.
* URM1 activates MOCS3.
* MOCS2 binds MOCS3.

Genes
* TST (101539600): thiosulfate sulfurtransferase [K01011; EC 2.8.1.1, 2.8.1.2]
* MPST (101554576): 3-mercaptopyruvate sulfurtransferase isoform X2 [K01011; EC 2.8.1.1, 2.8.1.2]
* MOCS2 (101547681): molybdopterin synthase catalytic subunit [K03635; EC 2.8.1.12]
* NFS1 (101541790): cysteine desulfurase, mitochondrial isoform X1 [K04487; EC 2.8.1.7]
* MOCS3 (101541556): adenylyltransferase and sulfurtransferase MOCS3 [K11996; EC 2.7.7.80, 2.8.1.11]
* URM1 (101538819): ubiquitin-related modifier 1 [K12161]
* CTU1 (101555497): cytoplasmic tRNA 2-thiolation protein 1 [K14168; EC 2.7.7.-]
* CTU2 (101539550): cytoplasmic tRNA 2-thiolation protein 2 [K14169]
* 101543607: cytoplasmic tRNA 2-thiolation protein 2-like [K14169]
